Protein lipoylation via exogenous pathway in Lepeophtheirus salmonis

Class: Protein modification. Proteins placed by automatic annotation (unreviewed entries).

Other members. Genes: LSAA_415 (A0A7R8CD41)
